# Thiamine metabolism - Austrofundulus limnaeus (annual killifish)
KEGG pathway alim00730
Organism: Austrofundulus limnaeus (annual killifish) (Eukaryotes > Animals > Fishes > other Teleostei)
Genes are placed on KEGG's reference pathway by orthology. The organism may not use every step.
Class: Metabolism > Metabolism of cofactors and vitamins

## Reactions
  Thiamin monophosphate => Thiamine. Thiamin monophosphate + H2O <=> Thiamine + Orthophosphate (R02135, EC 3.1.3.1, 3.1.3.2). Catalysed by alkaline phosphatase: alpl (106518336), 106518337, alpi.1 (106519196), alpi.2 (106519197); low molecular weight phosphotyrosine protein phosphatase: acp1 (106519762).
  Thiamine => Thiamin diphosphate. ATP + Thiamine <=> AMP + Thiamin diphosphate (R00619, EC 2.7.6.2). Catalysed by thiamine pyrophosphokinase: tpk1 (106517553).
  Thiamin diphosphate => Thiamin monophosphate. Thiamin diphosphate + H2O <=> Thiamin monophosphate + Orthophosphate (R00615, EC 3.6.1.15). Catalysed by nucleoside-triphosphatase: ntpcr (106515863).
  Thiamin triphosphate => Thiamin diphosphate. Thiamin triphosphate + H2O <=> Thiamin diphosphate + Orthophosphate (R00618, EC 3.6.1.28). Catalysed by thiamine-triphosphatase: thtpa (106529762).
  Thiamin diphosphate => Thiamin triphosphate. Thiamin diphosphate + ADP <=> Thiamin triphosphate + AMP (R11319, EC 2.7.4.3). Catalysed by adenylate kinase: ak4 (106511185), ak1 (106511620), ak7b (106519977), ak5 (106520763), 106522421, ak8 (106527808), ak2 (106529143).
  [Enzyme]-cysteine + L-Cysteine => [Enzyme]-S-sulfanylcysteine. [Enzyme]-cysteine + L-Cysteine <=> [Enzyme]-S-sulfanylcysteine + L-Alanine (R07460, EC 2.8.1.7). Catalysed by cysteine desulfurase: nfs1 (106522855).
